Folate Metabolism in Niveispirillum irakense DSM 11586
Subsystem of EMBL GEMs Niveispirillum irakense DSM 11586, a genome-scale metabolic model of Niveispirillum irakense DSM 11586. It holds 9 reactions and 8 genes.
The model file names no subsystems; reactions are grouped by the subsystem or pathway that their identifiers have in BiGG, VMH, KEGG or MetaCyc, so a group may be only a fragment of its pathway.

1. Glycolaldehyde dehydrogenase (GCALDD), EC 1.2.1.21
   Glycolaldehyde + H2O + Nicotinamide adenine dinucleotide => Glycolate + 2 H+ + Nicotinamide adenine dinucleotide - reduced  (cytosol)
   Genes: WP_029013474.1 or WP_029013530.1

2. Methylenetetrahydrofolate dehydrogenase (NADP) (MTHFD), EC 1.5.1.5
   5,10-Methylenetetrahydrofolate + Nicotinamide adenine dinucleotide phosphate <=> 5,10-Methenyltetrahydrofolate + Nicotinamide adenine dinucleotide phosphate - reduced  (cytosol)
   Genes: WP_029011685.1

3. Methenyltetrahydrofolate cyclohydrolase (MTHFC), EC 3.5.4.9
   H2O + 5,10-Methenyltetrahydrofolate <=> 10-Formyltetrahydrofolate + H+  (cytosol)
   Genes: WP_029011685.1

4. Formyltetrahydrofolate deformylase (FTHFD), EC 3.5.1.10
   10-Formyltetrahydrofolate + H2O => Formate + H+ + 5,6,7,8-Tetrahydrofolate  (cytosol)
   Genes: WP_029014085.1

5. Tetrahydrofolate aminomethyltransferase (THFAT), EC 2.1.2.10
   H2O + 5,10-Methenyltetrahydrofolate => 5-Formyltetrahydrofolate + H+  (cytosol)
   Genes: WP_029013049.1

6. Aminomethyltransferase (FOMETRi), EC 2.1.2.10
   5-Formyltetrahydrofolate + H+ => H2O + 5,10-Methenyltetrahydrofolate  (cytosol)
   Genes: WP_029014314.1

7. Methylenetetrahydrofolate dehydrogenase  NAD (MTHFD2i), EC 1.5.1.15
   5,10-Methylenetetrahydrofolate + Nicotinamide adenine dinucleotide => 5,10-Methenyltetrahydrofolate + Nicotinamide adenine dinucleotide - reduced  (cytosol)
   Genes: WP_029012154.1

8. 5,10-methylenetetrahydrofolate reductase (NADH) (MTHFR2), EC 1.5.1.20
   2 H+ + 5,10-Methylenetetrahydrofolate + Nicotinamide adenine dinucleotide - reduced => 5-Methyltetrahydrofolate + Nicotinamide adenine dinucleotide  (cytosol)
   Genes: WP_035707529.1

9. 5,10-methylenetetrahydrofolate reductase (NADH) (MTHFR2_1), EC 1.5.1.20
   H+ + 5,10-Methylenetetrahydrofolate + Nicotinamide adenine dinucleotide - reduced => 5-Methyltetrahydrofolate + Nicotinamide adenine dinucleotide  (cytosol)
   Genes: WP_035707529.1

Genes: WP_029014314.1, WP_029014085.1, WP_029013474.1, WP_029013530.1, WP_029011685.1, WP_029012154.1, WP_035707529.1, WP_029013049.1